Organism: Homo sapiens
Evidence: text mining, prediction, high-throughput screens or automatic expansion of pathway diagrams; not curated as such by hand

Text-mined or predicted regulation:
- EGF (Pro-epidermal growth factor) acts on [this gene product] [BEL-Large-Corpus; PMID 17081983]
- Transcription factors without a cited paper, each regulates transcription of [this gene product]: CTCF, EGR1, ETS1, FOS, FOXA1, HNF4A, MITF, SOX2, SPI1, TAL1, TFAP2C [PAZAR, DoRothEA confidence D]; STAT1 [ARACNe-GTEx, PAZAR, DoRothEA confidence D]; TCF7 [ReMap, DoRothEA confidence D]
- Phosphorylation at Ser227 by EGF [BEL-Large-Corpus; PMID 17081983]
- Phosphorylation at Ser232 by EGF [BEL-Large-Corpus; PMID 17081983]
- Phosphorylation at Ser234 by EGF [BEL-Large-Corpus; PMID 17081983]

Target: CLINT1
Identifier: Q14677
Protein name: Clathrin interactor 1